# Leishmaniasis - Delphinus delphis (saddleback dolphin)
KEGG pathway ddp05140
Organism: Delphinus delphis (saddleback dolphin) (Eukaryotes > Animals > Mammals > Artiodactyla)
Genes are placed on KEGG's reference pathway by orthology. The organism may not use every step.
Class: Human Diseases > Infectious disease: parasitic

Interactions and regulation (reference wiring, genes placed by orthology)
- Key: -> activation, -| inhibition, => induced expression, =| repressed expression, --- binding, -+- dissociation, ..> indirect effect, -/- lost interaction, ... state change.
- TLR4/TLR2 -> MYD88
- TLR4/TLR2 -> NOS2 (indirect effect)
- MYD88 -> IRAK4
- IRAK4 -> TRAF6
- TRAF6 -> the complex of TAB1/TAB2 + MAP3K7
- the complex of TAB1/TAB2 + MAP3K7 -> NFKBIB/NFKBIA (phosphorylation, indirect effect)
- NFKBIB/NFKBIA -+- NFKB1/RELA
- NFKB1/RELA => IL1A; IL1B; IL12A/IL12B; TNF
- NOS2 -> Nitric oxide
- IL4 -| NOS2 (indirect effect)
- IL10 -| NOS2 (indirect effect)
- C3 --- 132413407 [CR1]
- 132413407 [CR1] -> PTGS2 (indirect effect)
- PTGS2 -> Prostaglandin E2
- C3 --- ITGAM/ITGB2
- ITGAM/ITGB2 -> PTGS2 (indirect effect)
- TGFB1/TGFB2/TGFB3 -| NOS2 (indirect effect)
- 132421205 [IGH] --- FCGR2A/132438850 [FCGR3]
- FCGR2A/132438850 [FCGR3] -> MAPK13 group (MAPK13, MAPK14, MAPK12, MAPK11); PTGS2 (indirect effect)
- MAPK13 group => NOS2; IL12A/IL12B
- EEF1A1/EEF1A2/132429753 [EEF1A] -> PTPN6
- PTPN6 -| MAPK1/MAPK3; JAK1/JAK2 (dephosphorylation)
- MAPK1/MAPK3 -> ELK1; JUN (phosphorylation)
- ELK1 => FOS
- JAK1/JAK2 -> STAT1 (phosphorylation)
- STAT1 => NOS2; IL12A/IL12B
- N-Acylsphingosine -| PRKCB
- N-Acylsphingosine -| MAPK1/MAPK3 (indirect effect)
- PRKCB -> the complex of NCF2 + NCF4 + NCF1
- PRKCB -> MAPK1/MAPK3 (phosphorylation)
- the complex of NCF2 + NCF4 + NCF1 -+- the complex of CYBB + CYBA
- IFNG --- the complex of IFNGR1 + IFNGR2
- the complex of IFNGR1 + IFNGR2 --- JAK1/JAK2
- the complex of IFNGR1 + IFNGR2 => MARCKSL1 (indirect effect)

Genes
- NFKB1 (132425770): nuclear factor NF-kappa-B p105 subunit [K02580]
- NFKBIB (132416964): NF-kappa-B inhibitor beta [K02581]
- TNF (132431776): tumor necrosis factor [K03156]
- TRAF6 (132429876): (RefSeq) TNF receptor-associated factor 6 isoform X1 [K03175; EC 2.3.2.27]
- 132429753: elongation factor 1-alpha [K03231]
- EEF1A1 (132437107): elongation factor 1-alpha [K03231]
- EEF1A2 (132438412): elongation factor 1-alpha [K03231]
- C3 (132422695): complement component 3 [K03990]
- 132413407: complement component (3b/4b) receptor 1 [K04011]
- MAPK1 (132436061): (RefSeq) mitogen-activated protein kinase 1 isoform X1 [K04371; EC 2.7.11.24]
- MAPK3 (132438124): (RefSeq) mitogen-activated protein kinase 3 [K04371; EC 2.7.11.24]
- ELK1 (132418027): ETS domain-containing protein Elk-1 [K04375]
- FOS (132420103): proto-oncogene protein c-fos [K04379]
- IL1A (132435593): interleukin-1 alpha [K04383]
- TAB1 (132434091): TAK1-binding protein 1 [K04403]
- TAB2 (132436859): TAK1-binding protein 2 [K04404]
- MAP3K7 (132437051): (RefSeq) mitogen-activated protein kinase kinase kinase 7 isoform X1 [K04427; EC 2.7.11.25]
- MAPK13 (132432049): (RefSeq) mitogen-activated protein kinase 13 isoform X1 [K04441; EC 2.7.11.24]
- MAPK14 (132432051): (RefSeq) mitogen-activated protein kinase 14 isoform X1 [K04441; EC 2.7.11.24]
- MAPK12 (132434173): (RefSeq) mitogen-activated protein kinase 12 isoform X1 [K04441; EC 2.7.11.24]
- MAPK11 (132434174): (RefSeq) mitogen-activated protein kinase 11 isoform X1 [K04441; EC 2.7.11.24]
- JAK2 (132427334): (RefSeq) tyrosine-protein kinase JAK2 isoform X1 [K04447; EC 2.7.10.2]
- JUN (132432422): transcription factor AP-1 [K04448]
- IL1B (132435596): interleukin-1 beta isoform X1 [K04519]
- IFNG (132433235): interferon gamma [K04687]
- MYD88 (132432157): myeloid differentiation primary response protein MyD88 [K04729]
- IRAK4 (132433611): (RefSeq) interleukin-1 receptor-associated kinase 4 isoform X1 [K04733; EC 2.7.11.1]
- NFKBIA (132420335): NF-kappa-B inhibitor alpha [K04734]
- RELA (132430078): transcription factor p65 [K04735]
- IFNGR1 (132436896): interferon gamma receptor 1 [K05132]
- IFNGR2 (132424579): interferon gamma receptor 2 [K05133]
- IL12A (132424233): interleukin-12 subunit alpha isoform X1 [K05406]
- IL12B (132421981): interleukin-12 subunit beta [K05425]
- IL4 (132422101): interleukin-4 [K05430]
- IL10 (132424432): interleukin-10 [K05443]
- PTPN6 (132434401): (RefSeq) tyrosine-protein phosphatase non-receptor type 6 isoform X1 [K05697; EC 3.1.3.48]
- ITGB1 (132421058): integrin beta 1 [K05719]
- ITGAM (132438186): integrin alpha M [K06461]
- 132438850: low affinity immunoglobulin gamma Fc receptor III [K06463]
- ITGB2 (132424507): integrin beta 2 [K06464]
- FCGR2A (132438842): low affinity immunoglobulin gamma Fc receptor II-a [K06472]
- ITGA4 (132428516): integrin alpha 4 [K06483]
- 132421205: immunoglobulin heavy chain [K06856]
- CYBA (132415948): cytochrome b-245, alpha polypeptide [K08009]
- NCF2 (132423981): neutrophil cytosolic factor 2 [K08010]
- NCF1 (132438846): neutrophil cytosolic factor 1 [K08011]
- NCF4 (132433322): neutrophil cytosolic factor 4 [K08012]
- TLR2 (132425827): toll-like receptor 2 [K10159]
- TLR4 (132426530): toll-like receptor 4 [K10160]
- JAK1 (132432582): (RefSeq) tyrosine-protein kinase JAK1 [K11217; EC 2.7.10.2]
- STAT1 (132428481): signal transducer and activator of transcription 1 [K11220]
- PTGS2 (132424082): (RefSeq) prostaglandin G/H synthase 2 [K11987; EC 1.14.99.1]
- NOS2 (132414758): (RefSeq) nitric oxide synthase, inducible [K13241; EC 1.14.13.39]
- TGFB1 (132416473): transforming growth factor beta-1 proprotein isoform X1 [K13375]
- TGFB2 (132415140): transforming growth factor beta-2 proprotein isoform X1 [K13376]
- TGFB3 (132419482): transforming growth factor beta-3 proprotein [K13377]
- MARCKSL1 (132429693): MARCKS-related protein [K13536]
- PRKCB (132438084): (RefSeq) protein kinase C beta type isoform X1 [K19662; EC 2.7.11.13]
- CYBB (132418810): NADPH oxidase 2 [K21421; EC 1.-.-.-]
